UDP-alpha-D-glucuronate biosynthesis in Brenneria goodwinii

Class: Nucleotide-sugar biosynthesis. Proteins placed by automatic annotation (unreviewed entries).

Sub-pathway: UDP-alpha-D-glucuronate from UDP-alpha-D-glucose
Step 1 of 1: UDP-glucose 6-dehydrogenase (EC 1.1.1.22). Genes: BN1221_00528c (A0A0G4JQZ7)
  UDP-alpha-D-glucose + 2 NAD(+) + H2O = UDP-alpha-D-glucuronate + 2 NADH + 3 H(+) [RHEA:23596]
